# Protein translocation > nucleus > nucleocytoplasmic transport > nuclear pore complex (NPC) > nuclear basket > nucleoporin (NUA)

Organism: Citrus clementina
Source: MapMan bin assignment (PLAZA 5.0)

Genes assigned to this bin (1):
- LOC18031751 (nuclear-pore anchor)

Identifier: 23.5.1.1.5.2
Parent bin: Protein translocation > nucleus > nucleocytoplasmic transport > nuclear pore complex (NPC) > nuclear basket
